Creatine biosynthesis in Certhia brachydactyla

Class: Amine and polyamine biosynthesis. Proteins placed by automatic annotation (unreviewed entries).

Sub-pathway: creatine from L-arginine and glycine
Step 1 of 2: glycine amidinotransferase (EC 2.1.4.1). Genes: Gatm (CERBRA_R00277, A0A7L1W7Z6)
  L-arginine + glycine = guanidinoacetate + L-ornithine [RHEA:13201]
